Urate degradation in Stylophora pistillata

Class: Purine metabolism. Proteins placed by automatic annotation (unreviewed entries).

Sub-pathway: (S)-allantoin from urate
Step 1 of 3: factor independent urate hydroxylase (EC 1.7.3.3). Genes: UOX (AWC38_SpisGene9116, A0A2B4SCE8)
  urate + O2 + H2O = 5-hydroxyisourate + H2O2 [RHEA:21368]
Step 3 of 3: 2-oxo-4-hydroxy-4-carboxy-5-ureidoimidazoline decarboxylase (EC 4.1.1.97). Genes: urad (AWC38_SpisGene1757, A0A2B4SVR3), urad (AWC38_SpisGene1756, A0A2B4SYD4)
  5-hydroxy-2-oxo-4-ureido-2,5-dihydro-1H-imidazole-5-carboxylate + H(+) = (S)-allantoin + CO2 [RHEA:26301]
